Gut microbiome atlas model msp_0902: Galactose metabolism
Organism: unclassified Oscillospiraceae (metagenomic species pangenome msp_0902)
9 reactions.
The model file names no subsystems; reactions are grouped by the subsystem or pathway that their identifiers have in BiGG, VMH, KEGG or MetaCyc, so a group may be only a fragment of its pathway.

- UDP-glucose <=> UDP-galactose in the cytosol. UDPglucose 4-epimerase (EC 5.1.3.2), no gene assigned.
- UDP-glucose + D-Galactose 1-phosphate <=> UDP-galactose + Glucose-1-phosphate in the cytosol. UDPglucose:alpha-D-galactose-1-phosphate uridylyltransferase (EC 2.7.7.12), no gene assigned.
- H2O + Sucrose => D-Glucose + D-Fructose in the cytosol. alpha-D-Glucoside glucohydrolase (EC 3.2.1.20, 3.2.1.26, 3.2.1.48), no gene assigned.
- ATP + Galactose => ADP + D-Galactose 1-phosphate in the cytosol. ATP:D-galactose 1-phosphotransferase (EC 2.7.1.6), no gene assigned.
- D-Galactonate => H2O + 2-Dehydro-3-deoxy-D-galactonate in the cytosol. D-Galactonate hydro-lyase (EC 4.2.1.6), no gene assigned.
- ATP + D-Tagatose 6-phosphate => ADP + D-Tagatose 1,6-biphosphate in the cytosol. ATP:D-tagatose-6-phosphate 1-phosphotransferase (EC 2.7.1.11, 2.7.1.144, 2.7.1.145, 2.7.1.56), no gene assigned.
- ITP + D-Tagatose 6-phosphate <=> IDP + D-Tagatose 1,6-biphosphate in the cytosol. ITP:D-Tagatose 6-phosphate 1-phosphotransferase (EC 2.7.1.11), no gene assigned.
- CTP + D-Tagatose 6-phosphate => CDP + D-Tagatose 1,6-biphosphate in the cytosol. CTP:D-Tagatose 6-phosphate 1-phosphotransferase (EC 2.7.1.11), no gene assigned.
- UTP + D-Tagatose 6-phosphate => UDP + D-Tagatose 1,6-biphosphate in the cytosol. UTP:D-Tagatose 6-phosphate 1-phosphotransferase (EC 2.7.1.11), no gene assigned.